Ligand: ntn1
Organism: Xenopus tropicalis

Receptors in cell-cell communication lists:
- adora2b: listed by ConnectomeDB2025; inferred from the human pair; PMID 11048721
- app: listed by ConnectomeDB2025; inferred from the human pair; PMID 19148186, 22782894
- dcc: listed by ConnectomeDB2025; inferred from the human pair; PMID 12810718, 22782894, 29503192, 8861902
- dscam: listed by ConnectomeDB2025; inferred from the human pair; PMID 18585357, 19196994
- mcam: listed by ConnectomeDB2025; inferred from the human pair; PMID 25656845
- neo1: listed by ConnectomeDB2025; inferred from the human pair; PMID 12636918
- unc5a: listed by ConnectomeDB2025; inferred from the human pair; PMID 9126742
- unc5b: listed by ConnectomeDB2025; inferred from the human pair; PMID 9126742
- unc5c: listed by ConnectomeDB2025; inferred from the human pair; PMID 12810718
- unc5d: listed by ConnectomeDB2025; inferred from the human pair; PMID 21673655